L-histidine degradation into L-glutamate in Nothocercus julius

Class: Amino-acid degradation. Proteins placed by automatic annotation (unreviewed entries).

Sub-pathway: N-formimidoyl-L-glutamate from L-histidine
Step 3 of 3: imidazolonepropionase (EC 3.5.2.7). Genes: Amdhd1 (NOTJUL_R04108, A0A7K7W9T0)
  4-imidazolone-5-propanoate + H2O = N-formimidoyl-L-glutamate [RHEA:23660]

Not placed at a step:
Other members. Genes: Ftcd (NOTJUL_R00227, A0A7K7WSQ8)
